# Redox homeostasis > ascorbate-based redox regulation > ascorbate metabolism > L-galactose biosynthesis pathway

Organism: Actinidia chinensis
Source: MapMan bin assignment (PLAZA 5.0)

Redox homeostasis > ascorbate-based redox regulation > ascorbate metabolism > L-galactose biosynthesis pathway > phosphomannose isomerase (PMI) (3):
- Actinidia17639
- Actinidia26306
- Actinidia36324

Redox homeostasis > ascorbate-based redox regulation > ascorbate metabolism > L-galactose biosynthesis pathway > phosphomannomutase (PMM) (1):
- Actinidia09997

Redox homeostasis > ascorbate-based redox regulation > ascorbate metabolism > L-galactose biosynthesis pathway > GDP-D-mannose pyrophosphorylase (VTC1) (1):
- Actinidia02374

Redox homeostasis > ascorbate-based redox regulation > ascorbate metabolism > L-galactose biosynthesis pathway > GDP-D-mannose-epimerase (GME) (2):
Actinidia40102, Actinidia04499

Redox homeostasis > ascorbate-based redox regulation > ascorbate metabolism > L-galactose biosynthesis pathway > GDP-L-galactose phosphorylase (VTC2/5) (2):
Actinidia36370 Actinidia32270

Redox homeostasis > ascorbate-based redox regulation > ascorbate metabolism > L-galactose biosynthesis pathway > L-galactose-1-phosphate phosphatase (VTC4) (2):
Actinidia39274 Actinidia11890

Redox homeostasis > ascorbate-based redox regulation > ascorbate metabolism > L-galactose biosynthesis pathway > L-galactose dehydrogenase (GalDH) (1):
- Actinidia02420

Redox homeostasis > ascorbate-based redox regulation > ascorbate metabolism > L-galactose biosynthesis pathway > L-galactono-1,4-lactone dehydrogenase (GLDH) (1):
Actinidia39175

Identifier: 10.5.6.1
Parent bin: Redox homeostasis > ascorbate-based redox regulation > ascorbate metabolism
Child terms with annotated genes: Redox homeostasis > ascorbate-based redox regulation > ascorbate metabolism > L-galactose biosynthesis pathway > phosphomannose isomerase (PMI) (3); Redox homeostasis > ascorbate-based redox regulation > ascorbate metabolism > L-galactose biosynthesis pathway > phosphomannomutase (PMM) (1); Redox homeostasis > ascorbate-based redox regulation > ascorbate metabolism > L-galactose biosynthesis pathway > GDP-D-mannose pyrophosphorylase (VTC1) (1); Redox homeostasis > ascorbate-based redox regulation > ascorbate metabolism > L-galactose biosynthesis pathway > GDP-D-mannose-epimerase (GME) (2); Redox homeostasis > ascorbate-based redox regulation > ascorbate metabolism > L-galactose biosynthesis pathway > GDP-L-galactose phosphorylase (VTC2/5) (2); Redox homeostasis > ascorbate-based redox regulation > ascorbate metabolism > L-galactose biosynthesis pathway > L-galactose-1-phosphate phosphatase (VTC4) (2); Redox homeostasis > ascorbate-based redox regulation > ascorbate metabolism > L-galactose biosynthesis pathway > L-galactose dehydrogenase (GalDH) (1); Redox homeostasis > ascorbate-based redox regulation > ascorbate metabolism > L-galactose biosynthesis pathway > L-galactono-1,4-lactone dehydrogenase (GLDH) (1)
